Glyoxylate cycle in Bacillus anthracis

Class: Carbohydrate metabolism. Proteins placed by automatic annotation (unreviewed entries).

Sub-pathway: (S)-malate from isocitrate
Step 2 of 2: malate synthase (EC 2.3.3.9). Genes: aceB (BA_1131, A0A6H3ACD7), aceB (GBAA_1131, A0A6L8PPD0)
  glyoxylate + acetyl-CoA + H2O = (S)-malate + CoA + H(+) [RHEA:18181]
